Organism: Asparagus officinalis
Source: MapMan bin assignment (PLAZA 5.0)

Genes assigned to this bin (3):
- evm.TU.AsparagusV1_01.1847.V1.1
- evm.TU.AsparagusV1_03.3125.V1.1
- evm.TU.AsparagusV1_05.468.V1.1

MapMan bin: Amino acid metabolism > biosynthesis > shikimate family > phenylalanine and tyrosine > arogenate dehydrogenase (ADH)
Identifier: 4.1.5.2.3
Parent bin: Amino acid metabolism > biosynthesis > shikimate family > phenylalanine and tyrosine
